A KEGG organism pathway
Organism: Nocardioides rotundus (Prokaryotes > Bacteria > Actinomycetota > Nocardioides)
Projected from a reference pathway through KEGG orthologs, so not all of it need apply to this organism.
Only part of this genome's gene assignments is listed here.

Genes
- K8W59_06960: dihydrofolate reductase [K00287; EC 1.5.1.3]
- mmuM (K8W59_04195): homocysteine S-methyltransferase [K00547; EC 2.1.1.10]
- K8W59_00280: dihydropteroate synthase [K00548; EC 2.1.1.13]
- metH (K8W59_08835): methionine synthase [K00548; EC 2.1.1.13]
- K8W59_06955: thymidylate synthase [K00560; EC 2.1.1.45]
- K8W59_07140: glycine hydroxymethyltransferase [K00600; EC 2.1.2.1]
- K8W59_02330: 5-formyltetrahydrofolate cyclo-ligase [K01934; EC 6.3.3.2]

This pathway is Folate transport and metabolism - Nocardioides rotundus.
KEGG pathway nro04981
Class: Organismal Systems > Digestive system
